Organism: Trichophyton verrucosum HKI 0517. Proteins placed by automatic annotation (unreviewed entries).

Sub-pathway: L-leucine from 3-methyl-2-oxobutanoate
Step 2 of 4: 3-isopropylmalate dehydratase (EC 4.2.1.33). Genes: TRV_07374 (D4DJK6)
  (2R,3S)-3-isopropylmalate = (2S)-2-isopropylmalate [RHEA:32287]
Step 3 of 4: 3-isopropylmalate dehydrogenase (EC 1.1.1.85). Genes: TRV_07136 (D4DIX5)
  (2R,3S)-3-isopropylmalate + NAD(+) = 4-methyl-2-oxopentanoate + CO2 + NADH [RHEA:32271]

Pathway: L-leucine biosynthesis (amino-acid biosynthesis) in Trichophyton verrucosum HKI 0517.
